A KEGG organism pathway
Organism: Neodiprion pinetum (white pine sawfly) (Eukaryotes > Animals > Insects > Hymenoptera)
The steps and any description are KEGG's general ones. This genome's genes are matched to them by orthology.

## Interactions and regulation (reference wiring, genes placed by orthology)
Key: -> activation, -| inhibition, => induced expression, =| repressed expression, --- binding, -+- dissociation, ..> indirect effect, -/- lost interaction, ... state change.
124221535 [INS] -> Ras85D/Ras64B/124223104 [MRAS] (indirect effect)
Ras85D/Ras64B/124223104 [MRAS] -> Pdk1 (indirect effect)
Pdk1 -> Akt (phosphorylation)
Akt -| gig (phosphorylation)
gig -| Rheb
Rheb -> the complex of raptor + Tor + Lst8
the complex of raptor + Tor + Lst8 -> Tap42; 124219055 [RPS6KB]
the complex of raptor + Tor + Lst8 -| Atg1; Atg13 (phosphorylation)
Tap42 -> mts
mts -| Atg1 (dephosphorylation)
Atg1 -> Atg2; Atg13 (phosphorylation)
Atg1 --- Atg101
Atg13 -> Atg9
Atg13 --- Atg101
Atg2 --- Atg18a/124222568 [WDR45]/124222977 [WDR45]
Pi3K92E/Pi3K21B -> Phosphatidylinositol-3,4,5-trisphosphate (phosphorylation)
Phosphatidylinositol-3,4,5-trisphosphate -> Pdk1
Pten -| Phosphatidylinositol-3,4,5-trisphosphate (dephosphorylation)
Dsor1 -> rl (phosphorylation)
rl -> gig (phosphorylation)
raptor --- Tor
Rab8/124223486 [RAB39B] --- GDP
Rab8/124223486 [RAB39B] --- GTP
Rab8/124223486 [RAB39B] -> ref(2)P
BNIP3 -| Rheb
the complex of RagA-B + RagC-D -> the complex of raptor + Tor + Lst8
Lst8 --- Tor
1-Phosphatidyl-1D-myo-inositol 3-phosphate -> Atg18a/124222568 [WDR45]/124222977 [WDR45]

## Genes
124221535: insulin-like peptide 2 isoform X1 [K04526]
Pi3K92E (124215968): phosphatidylinositol 4,5-bisphosphate 3-kinase catalytic subunit delta isoform [K00922; EC 2.7.1.153]
Pi3K21B (124220654): phosphatidylinositol 3-kinase regulatory subunit alpha isoform X1 [K02649]
Pdk1 (124221660): 3-phosphoinositide-dependent protein kinase 1 isoform X1 [K06276; EC 2.7.11.1]
Akt (124222120): RAC serine/threonine-protein kinase isoform X1 [K04456; EC 2.7.11.1]
Pten (124224707): phosphatase and tensin-like isoform X1 [K01110; EC 3.1.3.16, 3.1.3.48, 3.1.3.67]
Ras85D (124221329): ras-like protein 1 [K07827]
124223104: ras-related protein M-Ras [K07831]
Ras64B (124216412): ras-like protein 2 [K07830]
Dsor1 (124217156): dual specificity mitogen-activated protein kinase kinase dSOR1 [K04368; EC 2.7.12.2]
rl (124215004): mitogen-activated protein kinase 1 isoform X1 [K04371; EC 2.7.11.24]
gig (124220708): tuberin isoform X1 [K07207]
BNIP3 (124222147): BCL2/adenovirus E1B 19 kDa protein-interacting protein 3 isoform X1 [K15464]
Rheb (124221998): GTP-binding protein Rheb homolog isoform X1 [K07208]
raptor (124219591): regulatory-associated protein of mTOR isoform X4 [K07204]
Tor (124221865): serine/threonine-protein kinase mTOR [K07203; EC 2.7.11.1]
Lst8 (124219077): target of rapamycin complex subunit lst8 isoform X1 [K08266]
124219055: ribosomal protein S6 kinase beta-1 [K04688; EC 2.7.11.1]
Tap42 (124215512): immunoglobulin-binding protein 1b isoform X1 [K17606]
mts (124214847): serine/threonine-protein phosphatase 2A catalytic subunit beta isoform [K04382; EC 3.1.3.16]
Atg1 (124218583): serine/threonine-protein kinase unc-51 isoform X1 [K08269; EC 2.7.11.1]
Atg13 (124212775): autophagy-related protein 13 homolog isoform X1 [K08331]
Atg101 (124216449): autophagy-related protein 101 [K19730]
Atg2 (124222896): autophagy-related protein 2 homolog [K17906]
Atg18a (124219480): WD repeat domain phosphoinositide-interacting protein 2 isoform X1 [K17908]
124222568: WD repeat domain phosphoinositide-interacting protein 4 [K22991]
124222977: WD repeat domain phosphoinositide-interacting protein 3 isoform X1 [K22991]
Atg9 (124218254): autophagy-related protein 9A isoform X1 [K17907]
Rab8 (124212036): ras-related protein Rab-8A [K07901]
124223486: ras-related protein Rab-39B [K07925]
ref(2)P (124223212): sequestosome-1 [K14381]
IKKepsilon (124219837): inhibitor of nuclear factor kappa-B kinase subunit epsilon [K05410; EC 2.7.11.10]
Rab1 (124223060): ras-related protein Rab-1A isoform X1 [K07874]
RagA-B (124216213): ras-related GTP-binding protein [K16185]
RagC-D (124219007): ras-related GTP-binding protein [K16186]

The pathway described above: Autophagy - animal - Neodiprion pinetum (white pine sawfly)
KEGG pathway npt04140
Class: Cellular Processes > Transport and catabolism
